Organism: Ephemeroptericola cinctiostellae F02, genome GCF_003339525.1 (Betaproteobacteria); 7 of 8 orthologous groups of one pathway present.

- PlsC, 1-acyl-sn-glycerol-3-phosphate acyltransferase (COG0204; EC 2.3.1.51): DTO96_RS01835 (WP_114561934.1, 263 aa), DTO96_RS03545 (WP_114562240.1, 209 aa), DTO96_RS05680 (WP_114562606.1, 242 aa), DTO96_RS06775 (WP_114563959.1, 631 aa), DTO96_RS08485 (WP_114563097.1, 189 aa)
- CdsA, CDP-diglyceride synthetase (COG0575; EC 2.7.7.41): DTO96_RS10020 (WP_114563367.1, 270 aa)
- Cls, Phosphatidylserine/phosphatidylglycerophosphate/cardiolipin synthase (COG1502; EC 2.7.8.8): DTO96_RS04075 (WP_114562334.1, 204 aa), DTO96_RS07595 (WP_114562944.1, 479 aa), DTO96_RS12345 (WP_114563786.1, 610 aa)
- Psd, Phosphatidylserine decarboxylase (COG0688; EC 4.1.1.65): DTO96_RS11235 (WP_114564040.1, 233 aa)
- PgsA, Phosphatidylglycerophosphate synthase (COG0558; EC 2.7.8.5): DTO96_RS09570 (WP_114563289.1, 189 aa)
- PgpA, Phosphatidylglycerophosphatase A (COG1267; EC 3.1.3.27): DTO96_RS00380 (WP_225972521.1, 166 aa)
- PgpB, Membrane-associated phospholipid phosphatase (COG0671; EC 3.1.3.27): DTO96_RS08395 (WP_114563082.1, 200 aa)
Not found in this genome: PlsB (COG2937)

Pathway or system: Phospholipid biosynthesis.
